A KEGG organism pathway
Organism: Lolium perenne (perennial ryegrass) (Eukaryotes > Plants > Monocots > Grass family)
Derived from the reference map by orthology, which does not show that the pathway is active here.

Genes:
* 127293293: SKP1-like protein 1 [K03094]
* 127293296: SKP1-like protein 1 [K03094]
* 127293297: SKP1-like protein 1 [K03094]
* 127293298: SKP1-like protein 1 [K03094]
* 127294150: SKP1-like protein 1 [K03094]
* 127300659: probable disease resistance protein At1g61300 isoform X1 [K03094]
* 127302715: SKP1-like protein 1 [K03094]
* 127302716: SKP1-like protein 20 [K03094]
* 127302717: SKP1-like protein 20 [K03094]
* 127303702: SKP1-like protein 1 [K03094]
* 127303712: SKP1-like protein 1B [K03094]
* 127303719: SKP1-like protein 1 [K03094]
* 127304366: SKP1-like protein 14 [K03094]
* 127304893: SKP1-like protein 11 [K03094]
* 127304921: SKP1-like protein 1 [K03094]
* 127309619: SKP1-like protein 4 [K03094]
* 127319185: SKP1-like protein 1 [K03094]
* 127319186: SKP1-like protein 1 [K03094]
* 127319187: SKP1-like protein 1 [K03094]
* 127325539: probable disease resistance protein At1g61300 [K03094]
* 127325625: disease resistance protein RPS2-like [K03094]
* 127330087: SKP1-like protein 4 [K03094]
* 127334023: SKP1-like protein 1 [K03094]
* 127345816: probable disease resistance protein At1g61300 [K03094]
* 139829694: SKP1-like protein 1A [K03094]
* 139830000: SKP1-like protein 1 [K03094]
* 139830006: SKP1-like protein 1 [K03094]
* 139831945: SKP1-like protein 1 [K03094]
* 127308436: probable histone acetyltransferase HAC-like 1 [K04498; EC 2.3.1.48]
* 127312577: probable histone acetyltransferase HAC-like 1 [K04498; EC 2.3.1.48]
* 127317040: probable histone acetyltransferase HAC-like 3 isoform X1 [K04498; EC 2.3.1.48]
* 127344266: probable histone acetyltransferase HAC-like 3 isoform X1 [K04498; EC 2.3.1.48]
* 127296748: transcription factor-like protein DPB [K04683]
* 127304895: transcription factor-like protein DPB [K04683]
* 127343334: transcription factor-like protein DPB [K04683]
* 127307726: histone deacetylase 1-like [K06067; EC 3.5.1.98]
* 127313311: histone deacetylase 1 isoform X1 [K06067; EC 3.5.1.98]
* 127334328: histone deacetylase 6-like [K06067; EC 3.5.1.98]
* 127334699: histone deacetylase 9 [K06067; EC 3.5.1.98]
* 127300588: ubiquitin-conjugating enzyme E2 5A-like [K06689; EC 2.3.2.23]
* 127308680: ubiquitin-conjugating enzyme E2 28-like [K06689; EC 2.3.2.23]
* 127313929: ubiquitin-conjugating enzyme E2 10 [K06689; EC 2.3.2.23]
* 127318979: ubiquitin-conjugating enzyme E2-17 kDa-like [K06689; EC 2.3.2.23]
* 127336668: ubiquitin-conjugating enzyme E2 28-like [K06689; EC 2.3.2.23]
* 127343179: ubiquitin-conjugating enzyme E2 5A [K06689; EC 2.3.2.23]
* 127344803: ubiquitin-conjugating enzyme E2-17 kDa-like [K06689; EC 2.3.2.23]
* 127344949: ubiquitin-conjugating enzyme E2 28 [K06689; EC 2.3.2.23]
* 127315805: probable UDP-N-acetylglucosamine--peptide N-acetylglucosaminyltransferase SPINDLY [K09667; EC 2.4.1.255]
* 127316484: probable UDP-N-acetylglucosamine--peptide N-acetylglucosaminyltransferase SPINDLY [K09667; EC 2.4.1.255]
* 127334274: probable UDP-N-acetylglucosamine--peptide N-acetylglucosaminyltransferase SEC [K09667; EC 2.4.1.255]
* 127326168: putative E3 ubiquitin-protein ligase RING1a [K10695; EC 2.3.2.27]
* 127327339: putative E3 ubiquitin-protein ligase RING1a [K10695; EC 2.3.2.27]
* 127344105: putative E3 ubiquitin-protein ligase RING1a isoform X1 [K10695; EC 2.3.2.27]
* 127344106: putative E3 ubiquitin-protein ligase RING1a isoform X1 [K10695; EC 2.3.2.27]
* 127304336: histone-binding protein MSI1 [K10752]
* 127293421: histone-lysine N-methyltransferase CLF [K11430; EC 2.1.1.356]
* 127295609: histone-lysine N-methyltransferase EZ1-like [K11430; EC 2.1.1.356]
* 127324031: polycomb protein EED [K11462]
* 127334655: WD repeat-containing protein LWD1 [K11805]
* 127295179: ubiquitin C-terminal hydrolase 12-like [K11838; EC 3.4.19.12]
* 127299542: ubiquitin C-terminal hydrolase 12-like isoform X1 [K11838; EC 3.4.19.12]
* 127333867: ubiquitin C-terminal hydrolase 12-like isoform X1 [K11838; EC 3.4.19.12]
* 127344538: ubiquitin C-terminal hydrolase 13-like isoform X1 [K11838; EC 3.4.19.12]
* 127302283: ubiquitin carboxyl-terminal hydrolase 2-like [K11844; EC 3.4.19.12]
* 127332980: COMPASS-like H3K4 histone methylase component WDR5B [K14963]

The pathway described above: Polycomb repressive complex - Lolium perenne (perennial ryegrass)
KEGG pathway lper03083
Class: Genetic Information Processing > Chromosome
